Gut microbiome atlas model msp_1887: Vitamin B6 metabolism
Organism: unclassified Sutterella (metagenomic species pangenome msp_1887)
4 reactions.
The model file names no subsystems; reactions are grouped by the subsystem or pathway that their identifiers have in BiGG, VMH, KEGG or MetaCyc, so a group may be only a fragment of its pathway.

reaction | equation | compartment | EC | gene rule | PMID
rxn00124: ATP:pyridoxal 5'-phosphotransferase | ATP + Pyridoxal → ADP + Pyridoxal phosphate | cytosol | 2.7.1.35 | - | -
rxn01396: ATP:pyridoxal 5'-phosphotransferase | ATP + Pyridoxol → ADP + Pyridoxine phosphate | cytosol | 2.7.1.35 | - | -
rxn01807: ATP:pyridoxal 5'-phosphotransferase | ATP + PM → ADP + Pyridoxamine phosphate | cytosol | 2.7.1.35 | - | -
rxn03446: O-Phospho-4-hydroxy-L-threonine phospho-lyase (adding water) | H2O + 4-(Phosphonooxy)-threonine → Phosphate + H+ + 4-Hydroxy-L-threonine | cytosol | 4.2.3.1 | - | -